Organism: Chromochloris zofingiensis
Source: CzofingiensisCyc enzyme list, placed on PMN pathways by enzyme name (computationally predicted pathway/genome database)

Steps:
1. Cd2+ [in] + ATP [in] + H2O [in] => Cd2+ [out] + ADP [in] + phosphate [in] + H+ [in] (EC 7.2.2.21)
   enzyme: Cd/Zn transporting ATPase, encoded by UNPLg00321, Cz14g10210, Cz06g23190

Genes (3): UNPLg00321, Cz14g10210, Cz06g23190

Pathway name: cadmium transport I

Identifier: PWY-6213
Pathway class: Transport
Evidence in the reference record: experimental
References: PMID 15013746

Summary (from the reference record of this pathway):
Note: The existence of this pathway has been computationally predicted in more than one plant species. The set of predicted target species can be identified by clicking on the computer icon in the upper right corner of the pathway page and reading the CURATOR11 references. Preliminary reviews by PMN curators, based on various criteria, indicate that the pathway might be relevant in the predicted target species. Nevertheless, experimental evidence to support the existence of this pathway in these species was not found through a literature scan. Summary from MetaCyc: Heavy metal transporters are involved acquisition and compartmentation, metal absorption and detoxication. In food crops and economically important plants the excess accumulation of heavy metals is a severe problem and affects yields. On the other hand plants are used to remove excess metal contamination from soils in a process called bioremediation [PMID 15013746]. This pathway describes the transporter involved in the transport of Cd2+.
